Pathway: D-Amino acid metabolism - Sediminibacterium planctonicum
KEGG pathway sedt00470
Organism: Sediminibacterium planctonicum (Prokaryotes > Bacteria > Bacteroidota > Sediminibacterium)
The steps and any description are KEGG's general ones. This genome's genes are matched to them by orthology.
Class: Metabolism > Metabolism of other amino acids

Hydroxyproline degradation, trans-4-hydroxy-L-proline => 2-oxoglutarate (module M00948, partly present):
(1) Hydroxyproline <=> cis-4-Hydroxy-D-proline (R03296, EC 5.1.1.8). Catalysed by 4-hydroxyproline epimerase: TEGAF0_19790.
(2) cis-4-Hydroxy-D-proline => 1-Pyrroline-4-hydroxy-2-carboxylate. Reaction R11428. No gene is listed for this step.
(3) 1-Pyrroline-4-hydroxy-2-carboxylate => 2,5-Dioxopentanoate. 1-Pyrroline-4-hydroxy-2-carboxylate + H2O <=> 2,5-Dioxopentanoate + Ammonia (R02280, EC 3.5.4.22). Catalysed by 1-pyrroline-4-hydroxy-2-carboxylate deaminase: TEGAF0_19810.
(4) 2,5-Dioxopentanoate => 2-Oxoglutarate. 2,5-Dioxopentanoate + NADP+ + H2O <=> 2-Oxoglutarate + NADPH + H+ (R00264, EC 1.2.1.26). Catalysed by 2,5-dioxopentanoate dehydrogenase: TEGAF0_19800.

Further reactions:
L-Alanine <=> D-Alanine (R00401, EC 5.1.1.1). Catalysed by Alr-MurF fusion protein: TEGAF0_24670.
D-Alanine => D-Alanyl-D-alanine. ATP + 2 D-Alanine <=> ADP + Orthophosphate + D-Alanyl-D-alanine (R01150, EC 6.3.2.4). Catalysed by D-alanine-D-alanine ligase: ddl (TEGAF0_10220).
D-Glutamine => D-Glutamate. D-Glutamine + H2O <=> D-Glutamate + Ammonia (R01579, EC 3.5.1.2). Catalysed by phosphoribosylformylglycinamidine synthase subunit PurQ / glutaminase: purQ (TEGAF0_13930).
D-Glutamate => UDP-N-acetylmuramoyl-L-alanyl-D-glutamate. ATP + UDP-N-acetylmuramoyl-L-alanine + D-Glutamate <=> ADP + Orthophosphate + UDP-N-acetylmuramoyl-L-alanyl-D-glutamate (R02783, EC 6.3.2.9). Catalysed by UDP-N-acetylmuramoylalanine--D-glutamate ligase: murD (TEGAF0_26350).
L-Glutamate <=> D-Glutamate (R00260, EC 5.1.1.3). Catalysed by glutamate racemase: murI (TEGAF0_18210).
LL-2,6-Diaminoheptanedioate <=> meso-2,6-Diaminoheptanedioate (R02735, EC 5.1.1.7). Catalysed by diaminopimelate epimerase: dapF (TEGAF0_03280).
